Lanosterol biosynthesis in Tolypocladium paradoxum

Class: Terpene metabolism. Proteins placed by automatic annotation (unreviewed entries).

Sub-pathway: lanosterol from farnesyl diphosphate
Step 1 of 3: squalene synthase (EC 2.5.1.21). Genes: TPAR_02498 (A0A2S4L4F5)
  2 (2E,6E)-farnesyl diphosphate + NADPH + H(+) = squalene + 2 diphosphate + NADP(+) [RHEA:32295]
  2 (2E,6E)-farnesyl diphosphate + NADH + H(+) = squalene + 2 diphosphate + NAD(+) [RHEA:32299]
Step 2 of 3: squalene monooxygenase (EC 1.14.14.17). Genes: TPAR_08339 (A0A2S4KMP5), TPAR_01695 (A0A2S4L6Q7)
  squalene + reduced [NADPH--hemoprotein reductase] + O2 = (S)-2,3-epoxysqualene + oxidized [NADPH--hemoprotein reductase] + H2O + H(+) [RHEA:25282]
